A KEGG organism pathway
Organism: Porphyromonas crevioricanis (Prokaryotes > Bacteria > Bacteroidota > Porphyromonas)
Projected from a reference pathway through KEGG orthologs, so not all of it need apply to this organism.

## Reactions
* L-Glutamine => Carbamoyl phosphate. 2 ATP + L-Glutamine + HCO3- + H2O <=> 2 ADP + Orthophosphate + L-Glutamate + Carbamoyl phosphate (R00575, EC 6.3.5.5). Catalysed by carbamoyl-phosphate synthase large subunit: carB (NCTC12858_01550); carbamoyl-phosphate synthase small subunit: carA (NCTC12858_01548).
* L-Glutamate <=> Ammonia. L-Glutamate + NADP+ + H2O <=> 2-Oxoglutarate + Ammonia + NADPH + H+ (R00248, EC 1.4.1.4). Catalysed by glutamate dehydrogenase (NADP+): gdh (NCTC12858_01014).
* L-Glutamine => Ammonia. L-Glutamine + H2O <=> L-Glutamate + Ammonia (R00256, EC 3.5.1.2, 6.3.5.5). Catalysed by carbamoyl-phosphate synthase large subunit: carB; carbamoyl-phosphate synthase small subunit: carA; phosphoribosylformylglycinamidine synthase subunit PurQ / glutaminase: purL_1 (NCTC12858_00309).

The pathway described above: Arginine biosynthesis - Porphyromonas crevioricanis
KEGG pathway pcre00220
Class: Metabolism > Amino acid metabolism
